Pentose phosphate pathway in Cordyceps javanica

Class: Carbohydrate degradation. Proteins placed by automatic annotation (unreviewed entries).

Sub-pathway: D-ribose 5-phosphate from D-ribulose 5-phosphate (non-oxidative stage)
Step 1 of 1: ribose-5-phosphate isomerase (EC 5.3.1.6). Genes: IF1G_08276 (A0A545VT13)
  aldehydo-D-ribose 5-phosphate = D-ribulose 5-phosphate [RHEA:14657]

Sub-pathway: D-glyceraldehyde 3-phosphate and beta-D-fructose 6-phosphate from D-ribose 5-phosphate and D-xylulose 5-phosphate (non-oxidative stage)
Step 2 of 3: transaldolase (EC 2.2.1.2). Genes: IF1G_07896 (A0A545VUE2)
  D-sedoheptulose 7-phosphate + D-glyceraldehyde 3-phosphate = D-erythrose 4-phosphate + beta-D-fructose 6-phosphate [RHEA:17053]

Sub-pathway: D-ribulose 5-phosphate from D-glucose 6-phosphate (oxidative stage)
Step 1 of 3: glucose-6-phosphate dehydrogenase (NADP(+)) (EC 1.1.1.49); glucose-6-phosphate dehydrogenase [NAD(P)(+)] (EC 1.1.1.363). Genes: IF1G_05747 (A0A545V2H3)
  D-glucose 6-phosphate + NADP(+) = 6-phospho-D-glucono-1,5-lactone + NADPH + H(+) [RHEA:15841]
Step 2 of 3: 6-phosphogluconolactonase (EC 3.1.1.31). Genes: IF1G_06198 (A0A545VV77)
  6-phospho-D-glucono-1,5-lactone + H2O = 6-phospho-D-gluconate + H(+) [RHEA:12556]
Step 3 of 3: phosphogluconate dehydrogenase (NADP(+)-dependent, decarboxylating) (EC 1.1.1.44). Genes: IF1G_05622 (A0A545V269)
  6-phospho-D-gluconate + NADP(+) = D-ribulose 5-phosphate + CO2 + NADPH [RHEA:10116]

Sub-pathway: D-xylulose 5-phosphate from D-ribulose 5-phosphate (non-oxidative stage)
Step 1 of 1: ribulose-phosphate 3-epimerase (EC 5.1.3.1). Genes: IF1G_10714 (A0A545VJW0)
  D-ribulose 5-phosphate = D-xylulose 5-phosphate [RHEA:13677]
